Butanoate metabolism in Bacillus pumilus SAFR 032
Subsystem of AGORA2 Bacillus pumilus SAFR 032, a genome-scale metabolic model of Bacillus pumilus SAFR 032, version 2.01. It holds 13 reactions and 22 genes.

1. 2-hydroxyglutarate dehydrogenase, EC 1.1.99.2
   2-Oxoglutarate + H+ + NADH <=> 2-hydroxyglutarate + NAD+  (cytosol)
   Genes: serA

2. Acetyl-CoA:acetoacetyl-CoA transferase, reversible, EC 2.8.3.8
   Acetoacetyl-CoA + Acetate <=> Acetoacetate + Acetyl-CoA  (cytosol)
   Genes: BPUM_RS03210 and BPUM_RS03205

3. acetoin dehydrogenase complex, EC 2.3.1.190
   (R)-Acetoin + CoA + NAD+ <=> Acetaldehyde + Acetyl-CoA + H+ + NADH  (cytosol)
   Genes: (BPUM_RS05990 or BPUM_RS02440) and (lpdA or lpdA) and (BPUM_RS02435 or BPUM_RS05985) and (BPUM_RS02445 or BPUM_RS05995)

4. Acetyl-CoA:butyrate-CoA transferase, reversible, EC 2.8.3.8
   Acetate + Butanoyl-CoA <=> Acetyl-CoA + Butyrate  (cytosol)
   Genes: BPUM_RS03210 and BPUM_RS03205

5. Butyrate kinase, reversible, EC 2.7.2.7
   ATP + Butyrate <=> ADP + Butanoyl phosphate  (cytosol)
   Genes: buk or buk

6. acetolactate decarboxylase, EC 4.1.1.5
   (S)-2-Acetolactate + H+ => (R)-Acetoin + CO2  (cytosol)
   Genes: budA or budA

7. R R butanediol dehydrogenase, EC 1.1.1.4
   R R 2 3 Butanediol + NAD+ <=> (R)-Acetoin + H+ + NADH  (cytosol)
   Genes: BPUM_RS11705

8. Hydroxymethylglutaryl-CoA lyase, EC 4.1.3.4
   Hydroxymethylglutaryl-CoA => Acetoacetate + Acetyl-CoA  (cytosol)
   Genes: BPUM_RS08955 or BPUM_RS08955

9. malate decarboxylating oxidoreductase (decarboxylating), EC 1.1.1.83
   D-Malate + NAD+ => CO2 + NADH + Pyruvate  (cytosol)
   Genes: BPUM_RS02185 and BPUM_RS02185

10. acetoacetyl-CoA reductase reversible
   Acetoacetyl-CoA + H+ + NADPH => (S)-3-hydroxybutanoyl-CoA(4-) + NADP+  (cytosol)
   Genes: (BPUM_RS03295 or BPUM_RS16715 or BPUM_RS03295 or BPUM_RS16715) or (BPUM_RS03295 or BPUM_RS16715 or BPUM_RS03295 or BPUM_RS16715)

11. (S,S)-Butane-2,3-diol:NAD+ oxidoreductase, EC 1.1.1.76
   (S,S)-2,3-Butanediol + NAD+ <=> (S)-Acetoin + H+ + NADH  (cytosol)
   Genes: BPUM_RS11705

12. acyl-CoA dehydrogenase (butanoyl-CoA), EC 1.3.8.1
   crotonoyl-CoA(4-) + H+ + NADH <=> Butanoyl-CoA + NAD+  (cytosol)
   Genes: BPUM_RS14690 or BPUM_RS16710 or BPUM_RS16705 or BPUM_RS11675

13. acyl-CoA dehydrogenase (butanoyl-CoA)
   Butanoyl-CoA + FAD => crotonoyl-CoA(4-) + FADH2  (cytosol)
   Genes: BPUM_RS08975